Organism: Glycine max
Source: MapMan bin assignment (PLAZA 5.0)

Genes assigned to this bin (6):
LOC100792524 LOC100812800 LOC100793729 LOC100808571 LOC100788840 LOC100814438

MapMan bin: Protein modification > phosphorylation > CMGC protein kinase superfamily > CDK protein kinase families > protein kinase (CDKG)
Identifier: 18.4.3.1.7
Parent bin: Protein modification > phosphorylation > CMGC protein kinase superfamily > CDK protein kinase families
